Fe-Mo cofactor biosynthesis in Tenacibaculum maritimum NCIMB 2154

Class: Cofactor biosynthesis. Proteins placed by automatic annotation (unreviewed entries).

Other members. Genes: MARIT_0667 (A0A2H1E7E8)
